L-tryptophan degradation via kynurenine pathway in Streptomyces kanasensis

Class: Amino-acid degradation. Proteins placed by automatic annotation (unreviewed entries).

Sub-pathway: L-kynurenine from L-tryptophan
Step 1 of 2: tryptophan 2,3-dioxygenase (EC 1.13.11.11). Genes: kynA (ATE80_13475, A0A124ECQ3)
  L-tryptophan + O2 = N-formyl-L-kynurenine [RHEA:24536]
